One subsystem of EMBL GEMs Litoreibacter ascidiaceicola DSM 100566, a genome-scale metabolic model of Litoreibacter ascidiaceicola DSM 100566: 61 reactions and 57 genes.
The model file names no subsystems; reactions are grouped by the subsystem or pathway that their identifiers have in BiGG, VMH, KEGG or MetaCyc, so a group may be only a fragment of its pathway.

- H+ [extracellular space] + 2-Phosphoglycolate [extracellular space] ⇌ 2-Phosphoglycolate [cytosol] + H+ [cytosol]. 2 Phosphoglycolate transport inout via proton symport, no gene assigned.
- 3'-AMP [extracellular space] + H+ [extracellular space] ⇌ H+ [cytosol] + 3'-AMP [cytosol]. 3  AMP transport inout via proton symport, no gene assigned.
- 3'-cmp [extracellular space] + H+ [extracellular space] ⇌ H+ [cytosol] + 3'-cmp [cytosol]. 3  CMP transport in via proton symport, no gene assigned.
- 3'-GMP [extracellular space] + H+ [extracellular space] ⇌ H+ [cytosol] + 3'-GMP [cytosol]. Guanosine 3  phsophate transport inout via proton symport, no gene assigned.
- 3'-UMP [extracellular space] + H+ [extracellular space] ⇌ H+ [cytosol] + 3'-UMP [cytosol]. 3  UMP transport in via proton symport, no gene assigned.
- 4-Aminobenzoate [extracellular space] ⇌ 4-Aminobenzoate [cytosol]. 4 aminobenzoate extracellular to cytosol, no gene assigned.
- ATP [cytosol] + H2O [cytosol] + R Acetoin [extracellular space] → ADP [cytosol] + H+ [cytosol] + Phosphate [cytosol] + R Acetoin [cytosol]. Acetoin transport via ABC system, no gene assigned.
- Cadmium [cytosol] + H+ [extracellular space] + Potassium [extracellular space] → H+ [cytosol] + Potassium [cytosol] + Cadmium [extracellular space]. Cadminum transport out via antiport, encoded by WP_073138649.1.
- ATP [cytosol] + H2O [cytosol] + Choline sulfate [extracellular space] → ADP [cytosol] + H+ [cytosol] + Phosphate [cytosol] + Choline sulfate [cytosol]. Choline sulfate transport in via ABC system, no gene assigned.
- Co2+ [cytosol] ⇌ Co2+ [extracellular space]. Cobalt (Co+2) transport via diffusion (extracellular to cytoplasm), encoded by WP_073144778.1.
- ATP [cytosol] + Cu2+ [cytosol] + H2O [cytosol] → ADP [cytosol] + H+ [cytosol] + Phosphate [cytosol] + Cu2+ [extracellular space]. Copper export via ATPase (EC 3.6.3.4), encoded by WP_073145923.1.
- H+ [extracellular space] + Diacetyl [cytosol] → H+ [cytosol] + Diacetyl [extracellular space]. Diacetyl transport out via proton antiport, no gene assigned.
- D-Alanine [extracellular space] + H+ [extracellular space] ⇌ D-Alanine [cytosol] + H+ [cytosol]. D-alanine transport via proton symport, encoded by WP_073140151.1.
- Dodecanoate (n-C12:0) [periplasm] + H+ [periplasm] → Dodecanoate (n-C12:0) [cytosol] + H+ [cytosol]. Dodecanoate transport via proton symport, encoded by WP_073140107.1.
- H+ [extracellular space] + Dextrin [extracellular space] → H+ [cytosol] + Dextrin [cytosol]. Dextrin transport in via proton symport, no gene assigned.
- H+ [extracellular space] + D-Serine [extracellular space] ⇌ H+ [cytosol] + D-Serine [cytosol]. D-serine transport via proton symport, encoded by WP_073140151.1.
- 1-deoxy-D-xylulose [extracellular space] ⇌ 1-deoxy-D-xylulose [periplasm]. 1-deoxy-d-xyluose transport, no gene assigned.
- ATP [cytosol] + H2O [cytosol] + Fe2+ [extracellular space] → ADP [cytosol] + Fe2+ [cytosol] + H+ [cytosol] + Phosphate [cytosol]. Iron (II) transport via ABC system, encoded by WP_073141616.1 or (WP_073144220.1 and WP_083588601.1).
- ATP [cytosol] + H2O [cytosol] + Fe3+ [extracellular space] → ADP [cytosol] + Fe3+ [cytosol] + H+ [cytosol] + Phosphate [cytosol]. Iron (III) transport via ABC system (EC 3.6.3.30), encoded by WP_073144220.1 and WP_083588601.1.
- Phosphoenolpyruvate [cytosol] + D-Fructose [extracellular space] → D-Fructose 1-phosphate [cytosol] + Pyruvate [cytosol]. D-fructose transport via PEP:Pyr PTS, encoded by WP_073144626.1.
- ATP [cytosol] + H2O [cytosol] + D-Galactose [extracellular space] → ADP [cytosol] + D-Galactose [cytosol] + H+ [cytosol] + Phosphate [cytosol]. D-galactose transport via ABC system (EC 3.6.3.17), encoded by WP_073143179.1 and WP_073146105.1 and WP_073146106.1.
- D-Galactonate [extracellular space] + H+ [extracellular space] ⇌ D-Galactonate [cytosol] + H+ [cytosol]. D-galactonate transport via proton symport, reversible, no gene assigned.
- H+ [extracellular space] + D Galactarate [extracellular space] → H+ [cytosol] + D Galactarate [cytosol]. Galactarate transport in via proton symport, no gene assigned.
- ATP [cytosol] + H2O [cytosol] + D-Glucose [extracellular space] → ADP [cytosol] + D-Glucose [cytosol] + H+ [cytosol] + Phosphate [cytosol]. D-glucose transport via ABC system (EC 3.6.3.17), encoded by WP_073139536.1 and WP_073139539.1 and WP_073139542.1.
- ATP [cytosol] + H2O [cytosol] + L-Glutamine [extracellular space] → ADP [cytosol] + L-Glutamine [cytosol] + H+ [cytosol] + Phosphate [cytosol]. L-glutamine transport via ABC system (EC 3.6.3.21), encoded by WP_073140936.1 and WP_073143321.1 and WP_073143323.1.
- ATP [cytosol] + H2O [cytosol] + L-Glutamate [extracellular space] → ADP [cytosol] + L-Glutamate [cytosol] + H+ [cytosol] + Phosphate [cytosol]. L-glutamate transport via ABC system (EC 3.6.3.21), encoded by WP_073143323.1 and WP_073145518.1.
- ATP [cytosol] + H2O [cytosol] + Glycine [periplasm] → ADP [cytosol] + Glycine [cytosol] + H+ [cytosol] + Phosphate [cytosol]. Glycine transport via ABC system, encoded by WP_073142289.1 and WP_073142291.1 and WP_073142295.1 and WP_083588617.1.
- ATP [cytosol] + H2O [cytosol] + Glycine betaine [extracellular space] → ADP [cytosol] + Glycine betaine [cytosol] + H+ [cytosol] + Phosphate [cytosol]. Glycine betaine transport via ABC system, encoded by WP_073140818.1 and WP_073140821.1 and WP_073140823.1.
- Glycine betaine [extracellular space] + H+ [extracellular space] ⇌ Glycine betaine [cytosol] + H+ [cytosol]. Glycine betaine transport via proton symport, reversible, encoded by WP_073138875.1.
- ATP [cytosol] + H2O [cytosol] + Glycerol 3-phosphate [extracellular space] → ADP [cytosol] + Glycerol 3-phosphate [cytosol] + H+ [cytosol] + Phosphate [cytosol]. Sn-Glycerol 3-phosphate transport via ABC system (EC 3.6.3.20), encoded by WP_073139339.1 and WP_073140803.1 and WP_073140805.1 and WP_073141659.1.
- H+ [periplasm] + Hexadecanoate (n-C16:0) [periplasm] → H+ [cytosol] + Hexadecanoate (n-C16:0) [cytosol]. Hexadecanoate transport via proton symport, encoded by WP_073142909.1.
- L-Lysine [cytosol] + H+ [extracellular space] → H+ [cytosol] + L-Lysine [extracellular space]. L lysine transport out via proton antiport reversible, encoded by WP_073142063.1.
- H+ [extracellular space] + D-Malate [extracellular space] → H+ [cytosol] + D-Malate [cytosol]. D malate transport in via proton symport, no gene assigned.
- ATP [cytosol] + H2O [cytosol] + Maltose [extracellular space] → ADP [cytosol] + H+ [cytosol] + Maltose [cytosol] + Phosphate [cytosol]. Maltose transport via ABC system (EC 3.6.3.19), encoded by WP_073139536.1 and WP_073139539.1 and WP_073139542.1.
- ATP [cytosol] + H2O [cytosol] + Maltoheptaose [extracellular space] → ADP [cytosol] + H+ [cytosol] + Maltoheptaose [cytosol] + Phosphate [cytosol]. MALTHPabc, encoded by WP_073139536.1 and WP_073139539.1 and WP_073139542.1.
- Magnesium [extracellular space] → Magnesium [cytosol]. Magnesium transport in/out via permease (no H+), encoded by WP_073143715.1 or WP_073144778.1.
- H+ [periplasm] + Ammonium [periplasm] → H+ [cytosol] + Ammonium [cytosol]. Ammonia ireversible transport (periplasm), encoded by WP_073144092.1.
- ATP [cytosol] + H2O [cytosol] + Nickel [extracellular space] → ADP [cytosol] + H+ [cytosol] + Nickel [cytosol] + Phosphate [cytosol]. Nickel transport via ABC system (EC 3.6.3.24), no gene assigned.
- H+ [periplasm] + Undecaprenyl diphosphate galactose-rhamnose-mannose-abequose-acetyl [cytosol] → H+ [cytosol] + Undecaprenyl diphosphate galactose-rhamnose-mannose-abequose-acetyl [periplasm]. O-antigen unit (O5) translocase, no gene assigned.
- Undecaprenyl diphosphate galactose-rhamnose-mannose-abequose-acetyl [periplasm] → Undecaprenyl diphosphate galactose-rhamnose-mannose-abequose-acetyl [extracellular space]. O-antigen unit (O5) translocase, no gene assigned.
- H+ [periplasm] + Octadecenoate (n-C18:1) [periplasm] → H+ [cytosol] + Octadecenoate (n-C18:1) [cytosol]. Octadecenoate transport via proton symport, no gene assigned.
- Phthiocerol dimycocerosate A (Mtb) [cytosol] → Phthiocerol dimycocerosate A (Mtb) [extracellular space]. Pdima translocase, no gene assigned.
- ATP [cytosol] + H2O [cytosol] + Phosphate [extracellular space] → ADP [cytosol] + H+ [cytosol] + 2 Phosphate [cytosol]. Phosphate transport via ABC system (EC 3.6.3.27), encoded by WP_073141600.1.
- 3 Sodium [extracellular space] + Phosphate [extracellular space] → 3 Sodium [cytosol] + Phosphate [cytosol]. Phosphate transport in/out via three Na+ symporter, encoded by WP_073144448.1.
- ATP [cytosol] + H2O [cytosol] + L-Proline [extracellular space] → ADP [cytosol] + H+ [cytosol] + Phosphate [cytosol] + L-Proline [cytosol]. L-proline transport via ABC system, encoded by WP_073140818.1 and WP_073140821.1 and WP_073140823.1.
- ATP [cytosol] + H2O [cytosol] + Putrescine [extracellular space] → ADP [cytosol] + H+ [cytosol] + Phosphate [cytosol] + Putrescine [cytosol]. Putrescine transport via ABC system (EC 3.6.3.31), encoded by (WP_073138906.1 and WP_073139732.1 and WP_073145528.1 and WP_083588523.1) or (WP_073139732.1 and WP_073139736.1 and WP_073144441.1 and WP_083588523.1).
- Putrescine [cytosol] + Agmatine [periplasm] ⇌ Agmatine [cytosol] + Putrescine [periplasm]. Agmatine/putrescine antiporter (periplasm), no gene assigned.
- H+ [extracellular space] + Raffinose [extracellular space] → H+ [cytosol] + Raffinose [cytosol]. Raffinose transport in via proton symport, no gene assigned.
- ATP [cytosol] + H2O [cytosol] + D-Ribose [extracellular space] → ADP [cytosol] + H+ [cytosol] + Phosphate [cytosol] + D-Ribose [cytosol]. D-ribose transport via ABC system (EC 3.6.3.17), encoded by WP_073139536.1 and WP_073139539.1 and WP_073139542.1.
- H+ [extracellular space] + Sulfate [extracellular space] → H+ [cytosol] + Sulfate [cytosol]. Sulfate transport in via proton symport, encoded by WP_073139098.1 or WP_073141925.1 or WP_083588618.1.
- ATP [cytosol] + H2O [cytosol] + Spermidine [extracellular space] → ADP [cytosol] + H+ [cytosol] + Phosphate [cytosol] + Spermidine [cytosol]. Spermidine transport via ABC system (EC 3.6.3.31), encoded by (WP_073138906.1 and WP_073139732.1 and WP_073145528.1 and WP_083588523.1) or (WP_073139732.1 and WP_073139736.1 and WP_073144441.1 and WP_083588523.1).
- ATP [cytosol] + H2O [cytosol] + Sucrose [periplasm] → ADP [cytosol] + H+ [cytosol] + Phosphate [cytosol] + Sucrose [cytosol]. Sucrose ABC transporter (periplasm), encoded by WP_073138723.1 and WP_073138727.1 and WP_073144016.1 and WP_083588540.1.
- ATP [cytosol] + H2O [cytosol] + Sulfate [extracellular space] → ADP [cytosol] + H+ [cytosol] + Phosphate [cytosol] + Sulfate [cytosol]. Sulfate transport via ABC system (EC 3.6.3.25), encoded by WP_073141925.1.
- Succinate [cytosol] + L-tartrate [extracellular space] ⇌ L-tartrate [cytosol] + Succinate [extracellular space]. Tartrate/succinate antiporter, no gene assigned.
- ATP [cytosol] + H2O [cytosol] + Thiamin [extracellular space] → ADP [cytosol] + H+ [cytosol] + Phosphate [cytosol] + Thiamin [cytosol]. Thiamine transport via ABC system, encoded by WP_073144887.1 and WP_073144889.1 and WP_073144965.1.
- ATP [cytosol] + H2O [cytosol] + Trehalose [extracellular space] → ADP [cytosol] + H+ [cytosol] + Phosphate [cytosol] + Trehalose [cytosol]. Trehalose  transport via ABC system, encoded by WP_073139536.1 and WP_073139539.1 and WP_073139542.1.
- ATP [cytosol] + H2O [cytosol] + Thiosulfate [extracellular space] → ADP [cytosol] + H+ [cytosol] + Phosphate [cytosol] + Thiosulfate [cytosol]. Thiosulfate transport via ABC system (EC 3.6.3.25), encoded by WP_073141925.1.
- H+ [periplasm] + Tetradecanoate (n-C14:0) [periplasm] → H+ [cytosol] + Tetradecanoate (n-C14:0) [cytosol]. Tetradecanoate transport via proton symport, encoded by WP_073140107.1.
- H+ [extracellular space] + Xanthine [extracellular space] → H+ [cytosol] + Xanthine [cytosol]. Xanthine transport in via proton symport, encoded by WP_073140910.1.
- ATP [cytosol] + H2O [cytosol] + D-Xylose [extracellular space] → ADP [cytosol] + H+ [cytosol] + Phosphate [cytosol] + D-Xylose [cytosol]. D-xylose transport via ABC system, encoded by (WP_073139536.1 and WP_073139539.1 and WP_073139542.1) or (WP_073141830.1 and WP_073141832.1 and WP_073146101.1).
- Zinc [cytosol] + H+ [extracellular space] + Potassium [extracellular space] → H+ [cytosol] + Potassium [cytosol] + Zinc [extracellular space]. Zinc transport out via antiport, encoded by WP_073138649.1.

Subsystem: Transport